Amino sugar and nucleotide sugar metabolism in unclassified Clostridiales 5 (metagenomic species pangenome msp_1577)
Subsystem of Gut microbiome atlas model msp_1577, a genome-scale metabolic model of unclassified Clostridiales 5 (metagenomic species pangenome msp_1577). It holds 15 reactions.
The model file names no subsystems; reactions are grouped by the subsystem or pathway that their identifiers have in BiGG, VMH, KEGG or MetaCyc, so a group may be only a fragment of its pathway.

- H2O + Chitobiose → 2 N-Acetyl-D-glucosamine in the cytosol. Hexosaminidase (EC 3.2.1.52), no gene assigned.
- H2O + N-Acetylneuraminate 9-phosphate → Phosphate + H+ + Neu5Ac in the cytosol. N-Acetylneuraminate 9-phosphate phosphohydrolase (EC 3.1.3.29), no gene assigned.
- ATP + GLUM → ADP + D-Glucosamine phosphate in the cytosol. ATP:D-glucosamine phosphotransferase (EC 2.7.1.1, 2.7.1.8), no gene assigned.
- H2O + D-Glucosamine phosphate ⇌ NH3 + D-fructose-6-phosphate in the cytosol. D-Glucosamine-6-phosphate ketol-isomerase(deaminating) (EC 3.5.99.6), no gene assigned.
- D-Glucosamine1-phosphate ⇌ D-Glucosamine phosphate in the cytosol. D-Glucosamine 1-phosphate 1,6-phosphomutase (EC 5.4.2.10, 5.4.2.2), no gene assigned.
- Acetyl-CoA + D-Glucosamine1-phosphate → CoA + H+ + N-Acetyl-D-glucosamine1-phosphate in the cytosol. Acetyl-CoA:D-glucosamine-1-phosphate N-acetyltransferase (EC 2.3.1.157, 2.3.1.4), no gene assigned.
- UTP + N-Acetyl-D-glucosamine1-phosphate ⇌ PPi + UDP-N-acetylglucosamine in the cytosol. UTP:N-acetyl-alpha-D-glucosamine-1-phosphate uridylyltransferase (EC 2.7.7.23), no gene assigned.
- UDP-N-acetylglucosamine ⇌ UDP-N-acetyl-D-mannosamine in the cytosol. UDP-N-acetyl-D-glucosamine 2-epimerase (EC 5.1.3.14), no gene assigned.
- H2O + UDP-N-acetyl-D-mannosamine → UDP + N-Acetyl-D-mannosamine in the cytosol. rxn01953 (EC 3.1.4.-, 5.1.3.14), no gene assigned.
- UDP-N-acetylglucosamine + Phosphoenolpyruvate ⇌ Phosphate + H+ + UDP-N-acetylglucosamine enolpyruvate in the cytosol. Phosphoenolpyruvate:UDP-N-acetyl-D-glucosamine (EC 2.5.1.7), no gene assigned.
- NADPH + H+ + UDP-N-acetylglucosamine enolpyruvate → NADP + UDP-MurNAc in the cytosol. UDP-N-acetylmuramate:NADP+ oxidoreductase (EC 1.1.1.158), no gene assigned.
- H2O + 2 NAD + UDP-N-acetyl-D-galactosamine → 2 NADH + 3 H+ + UDP-N-acetyl-D-galactosaminuronic acid in the cytosol. rxn04703 (EC 1.1.1.-), no gene assigned.
- N-Acetylmuramate + Protein N-pros-phosphohistidine ⇌ Protein histidine + MurNAc 6-phosphate in the cytosol. Protein-N(pai)-phosphohistidine:sugar N(pai)-phosphotransferase (EC 2.7.1.69), no gene assigned.
- H2O + MurNAc 6-phosphate → D-Lactate + N-Acetyl-D-glucosamine 6-phosphate in the cytosol. N-acetylmuramate 6-phosphate hydrolase (EC 4.2.1.126), no gene assigned.
- H2O + N-Acetyl-D-glucosamine 6-phosphate → Acetate + D-Glucosamine phosphate in the cytosol. N-Acetyl-D-glucosamine-6-phosphate amidohydrolase (EC 3.5.1.25), no gene assigned.